MapMan bin: RNA biosynthesis > RNA polymerase II-dependent transcription > RNA polymerase-II phosphorylation/dephosphorylation > group-II phosphatase
Species: Oryza brachyantha
Database: MapMan bin assignment (PLAZA 5.0)
Identifier: 15.3.2.3
Parent bin: RNA biosynthesis > RNA polymerase II-dependent transcription > RNA polymerase-II phosphorylation/dephosphorylation

Genes assigned to this bin (1):
- OB05G23080
